Organism: Paraburkholderia ginsengisoli. Proteins placed by automatic annotation (unreviewed entries).

Sub-pathway: pyridoxine 5'-phosphate from D-erythrose 4-phosphate
Step 3 of 5: phosphoserine transaminase (EC 2.6.1.52). Genes: serC (I6I06_16595, A0A7T4N258)
  4-(phosphooxy)-L-threonine + 2-oxoglutarate = (R)-3-hydroxy-2-oxo-4-phosphooxybutanoate + L-glutamate [RHEA:16573]
  O-phospho-L-serine + 2-oxoglutarate = 3-phosphooxypyruvate + L-glutamate [RHEA:14329]
Step 4 of 5: 4-hydroxythreonine-4-phosphate dehydrogenase (EC 1.1.1.262). Genes: pdxA (I6I06_09370, A0A7T4MZM5)
  4-(phosphooxy)-L-threonine + NAD(+) = 3-amino-2-oxopropyl phosphate + CO2 + NADH [RHEA:32275]
Step 5 of 5: pyridoxine 5'-phosphate synthase (EC 2.6.99.2). Genes: pdxJ (I6I06_00290, A0A7T4N2C4)
  3-amino-2-oxopropyl phosphate + 1-deoxy-D-xylulose 5-phosphate = pyridoxine 5'-phosphate + phosphate + 2 H2O + H(+) [RHEA:15265]

Pathway: pyridoxine 5'-phosphate biosynthesis (cofactor biosynthesis) in Paraburkholderia ginsengisoli.
